L-valine biosynthesis in Gordonia hirsuta DSM 44140 = NBRC 16056

Class: Amino-acid biosynthesis. Proteins placed by automatic annotation (unreviewed entries).

Sub-pathway: L-valine from pyruvate
Step 1 of 4: acetolactate synthase (EC 2.2.1.6). Genes: ilvN (GOHSU_04_00150, L7L5W9), ilvB (GOHSU_04_00160, L7L7W8), iolD (GOHSU_25_00140, L7LA24)
  2 pyruvate + H(+) = (2S)-2-acetolactate + CO2 [RHEA:25249]
Step 2 of 4: ketol-acid reductoisomerase (NADP(+)) (EC 1.1.1.86); ketol-acid reductoisomerase [NAD(P)(+)] (EC 1.1.1.383). Genes: ilvC (GOHSU_04_00140, L7L4S3)
  (2R)-2,3-dihydroxy-3-methylbutanoate + NADP(+) = (2S)-2-acetolactate + NADPH + H(+) [RHEA:22068]
  (2R,3R)-2,3-dihydroxy-3-methylpentanoate + NADP(+) = (S)-2-ethyl-2-hydroxy-3-oxobutanoate + NADPH + H(+) [RHEA:13493]
Step 3 of 4: dihydroxy-acid dehydratase (EC 4.2.1.9). Genes: ilvD (GOHSU_04_00190, L7L4S9), ilvD (GOHSU_46_00240, L7LF69)
  (2R,3R)-2,3-dihydroxy-3-methylpentanoate = (S)-3-methyl-2-oxopentanoate + H2O [RHEA:27694]
  (2R)-2,3-dihydroxy-3-methylbutanoate = 3-methyl-2-oxobutanoate + H2O [RHEA:24809]
Step 4 of 4: branched-chain-amino-acid transaminase (EC 2.6.1.42). Genes: ilvE (GOHSU_16_00050, L7LAK4)
  L-valine + 2-oxoglutarate = 3-methyl-2-oxobutanoate + L-glutamate [RHEA:24813]
  L-leucine + 2-oxoglutarate = 4-methyl-2-oxopentanoate + L-glutamate [RHEA:18321]
  L-isoleucine + 2-oxoglutarate = (S)-3-methyl-2-oxopentanoate + L-glutamate [RHEA:24801]
